Phospholipid biosynthesis in Liquorilactobacillus mali LM596

Genome GCF_009184705.1 (Bacilli); 6 of 8 orthologous groups present.

- PlsC, 1-acyl-sn-glycerol-3-phosphate acyltransferase (COG0204; EC 2.3.1.51): LM596_RS06710 (WP_003690080.1, 207 aa)
- CdsA, CDP-diglyceride synthetase (COG0575; EC 2.7.7.41): LM596_RS06665 (WP_003690096.1, 261 aa)
- Cls, Phosphatidylserine/phosphatidylglycerophosphate/cardiolipin synthase (COG1502; EC 2.7.8.8): LM596_RS04960 (WP_003687023.1, 483 aa)
- PgsA, Phosphatidylglycerophosphate synthase (COG0558; EC 2.7.8.5): LM596_RS03615 (WP_003688037.1, 195 aa)
- PgpA, Phosphatidylglycerophosphatase A (COG1267; EC 3.1.3.27): LM596_RS01380 (WP_003689253.1, 167 aa)
- PgpB, Membrane-associated phospholipid phosphatase (COG0671; EC 3.1.3.27): LM596_RS04485 (WP_010077697.1, 213 aa), LM596_RS05575 (WP_010077759.1, 161 aa)
Not found in this genome: PlsB (COG2937), Psd (COG0688)
